Maackiain biosynthesis

Organism: Oryza australiensis
Source: Plant Reactome R-OAU-1119395

Inferred computationally, by protein orthology, from the curated rice pathway; names of forms and residue numbers follow that pathway's proteins.

Parent pathway: Secondary metabolism

Steps:

(1) 2'-hydroxypseudobaptigenin+NADPH->(-)-sophorol+NADP+
Equation: 2'-hydroxypseudobaptigenin + NADPH => (-)-sophorol + NADP+
Compartment: cytosol
Catalysed by: Homologues of isoflavone reductase homolog IRL (LOC_OS01G01650.1), 2'-hydroxyisoflavone reductase activity (EC 1.3.1.45)
Where:
  Homologues of isoflavone reductase homolog IRL (LOC_OS01G01650.1) = any of AuLcomp26388_c0_seq1, AuLcomp26374_c0_seq1, AuLcomp26374_c0_seq3, AuLcomp26374_c0_seq2, AuLcomp26388_c0_seq4, AuLcomp26388_c0_seq2

Genes (6): AuLcomp26374_c0_seq1, AuLcomp26374_c0_seq2, AuLcomp26374_c0_seq3, AuLcomp26388_c0_seq1, AuLcomp26388_c0_seq2, AuLcomp26388_c0_seq4